# alpha-Linolenic acid metabolism - Frankia alni
KEGG pathway fal00592
Organism: Frankia alni (Prokaryotes > Bacteria > Actinomycetota > Frankia)
Projected from a reference pathway through KEGG orthologs, so not all of it need apply to this organism.
Class: Metabolism > Lipid metabolism

[Reactions]
  3-Oxo-OPC8-CoA => OPC6-CoA. OPC6-CoA + Acetyl-CoA <=> CoA + 3-Oxo-OPC8-CoA (R07891, EC 2.3.1.16). Catalysed by acetyl-CoA acyltransferase: FRAAL2097, FRAAL2514, FRAAL3848, fadA (FRAAL4934), fadA (FRAAL5482).
  3-Oxo-OPC6-CoA => OPC4-CoA. OPC4-CoA + Acetyl-CoA <=> CoA + 3-Oxo-OPC6-CoA (R07895, EC 2.3.1.16). Catalysed by acetyl-CoA acyltransferase: FRAAL2097, FRAAL2514, FRAAL3848, fadA.
  3-Oxo-OPC4-CoA => (+)-7-Isojasmonic acid CoA. (+)-7-Isojasmonic acid CoA + Acetyl-CoA <=> CoA + 3-Oxo-OPC4-CoA (R07899, EC 2.3.1.16). Catalysed by acetyl-CoA acyltransferase: FRAAL2097, FRAAL2514, FRAAL3848, fadA.
